Glycerophospholipid metabolism in Gordonia araii NBRC 100433

Class: Membrane lipid metabolism. Proteins placed by automatic annotation (unreviewed entries).

Member: glycerol-3-phosphate dehydrogenase [NAD(P)(+)] (EC 1.1.1.94); glycerol-3-phosphate dehydrogenase (NAD(+)) (EC 1.1.1.8). Genes: gpsA (GOARA_061_01660, G7H4F1)
  sn-glycerol 3-phosphate + NAD(+) = dihydroxyacetone phosphate + NADH + H(+) [RHEA:11092]
  sn-glycerol 3-phosphate + NADP(+) = dihydroxyacetone phosphate + NADPH + H(+) [RHEA:11096]
